# Pentose phosphate pathway - Parafrankia sp. EAN1pec
KEGG pathway fre00030
Organism: Parafrankia sp. EAN1pec (Prokaryotes > Bacteria > Actinomycetota > Parafrankia)
Derived from the reference map by orthology, which does not show that the pathway is active here.
Class: Metabolism > Carbohydrate metabolism

The pentose phosphate pathway is a process of glucose turnover that produces NADPH as reducing equivalents and pentoses as essential parts of nucleotides. There are two different phases in the pathway. One is irreversible oxidative phase in which glucose-6P is converted to ribulose-5P by oxidative decarboxylation, and NADPH is generated. The other is reversible non-oxidative phase in which phosphorylated sugars are interconverted to generate xylulose-5P, ribulose-5P, and ribose-5P. Phosphoribosyl pyrophosphate (PRPP) formed from ribose-5P is an activated compound used in the biosynthesis of histidine and purine/pyrimidine nucleotides. This pathway map also shows the Entner-Doudoroff pathway where 6-P-gluconate is dehydrated and then cleaved into pyruvate and glyceraldehyde-3P.

Pentose phosphate pathway (Pentose phosphate cycle) (module M00004, complete in this genome):
1) beta-D-Glucose 6-phosphate => D-Glucono-1,5-lactone 6-phosphate. beta-D-Glucose 6-phosphate + NADP+ <=> D-Glucono-1,5-lactone 6-phosphate + NADPH + H+ (R02736, EC 1.1.1.363, 1.1.1.49). Catalysed by glucose-6-phosphate 1-dehydrogenase: Franean1_2073, Franean1_7022, Franean1_7068. Alternatively: beta-D-Glucose 6-phosphate + NAD+ <=> D-Glucono-1,5-lactone 6-phosphate + NADH + H+ (R10907, EC 1.1.1.363). Catalysed by glucose-6-phosphate 1-dehydrogenase: Franean1_2073, Franean1_7022, Franean1_7068.
2) D-Glucono-1,5-lactone 6-phosphate => 6-Phospho-D-gluconate. D-Glucono-1,5-lactone 6-phosphate + H2O <=> 6-Phospho-D-gluconate (R02035, EC 3.1.1.31). Catalysed by 6-phosphogluconolactonase: Franean1_2071.
3) 6-Phospho-D-gluconate => D-Ribulose 5-phosphate. 6-Phospho-D-gluconate + NADP+ <=> D-Ribulose 5-phosphate + CO2 + NADPH + H+ (R01528, EC 1.1.1.44). Catalysed by 6-phosphogluconate dehydrogenase: Franean1_5606. Alternatively: 6-Phospho-D-gluconate + NAD+ <=> D-Ribulose 5-phosphate + CO2 + NADH + H+ (R10221, EC 1.1.1.343). Catalysed by 6-phosphogluconate dehydrogenase: Franean1_5606.
4) D-Ribulose 5-phosphate <=> D-Xylulose 5-phosphate (R01529, EC 5.1.3.1). Catalysed by ribulose-phosphate 3-epimerase: Franean1_1721, Franean1_2833.
5) From the product of step 3: D-Ribulose 5-phosphate <=> D-Ribose 5-phosphate. D-Ribose 5-phosphate <=> D-Ribulose 5-phosphate (R01056, EC 5.3.1.6). Catalysed by ribose 5-phosphate isomerase B: Franean1_5303.
6) D-Ribose 5-phosphate + D-Xylulose 5-phosphate <=> Sedoheptulose 7-phosphate + D-Glyceraldehyde 3-phosphate. Sedoheptulose 7-phosphate + D-Glyceraldehyde 3-phosphate <=> D-Ribose 5-phosphate + D-Xylulose 5-phosphate (R01641, EC 2.2.1.1). Catalysed by transketolase: Franean1_0406, Franean1_0407, Franean1_2123.
7) Sedoheptulose 7-phosphate + D-Glyceraldehyde 3-phosphate <=> D-Erythrose 4-phosphate + D-Fructose 6-phosphate (R08575, EC 2.2.1.2). Catalysed by transaldolase: Franean1_2074.
8) D-Erythrose 4-phosphate + D-Xylulose 5-phosphate <=> D-Fructose 6-phosphate + D-Glyceraldehyde 3-phosphate. D-Fructose 6-phosphate + D-Glyceraldehyde 3-phosphate <=> D-Erythrose 4-phosphate + D-Xylulose 5-phosphate (R01067, EC 2.2.1.1). Catalysed by transketolase: Franean1_0406, Franean1_0407, Franean1_2123.
9) D-Fructose 6-phosphate <=> alpha-D-Glucose 6-phosphate. alpha-D-Glucose 6-phosphate <=> D-Fructose 6-phosphate (R13199, EC 5.3.1.9). Catalysed by glucose-6-phosphate isomerase: Franean1_7286; glucose/mannose-6-phosphate isomerase: Franean1_5856.
10) alpha-D-Glucose 6-phosphate <=> beta-D-Glucose 6-phosphate (R02739, EC 5.3.1.9). Catalysed by glucose-6-phosphate isomerase: Franean1_7286; glucose/mannose-6-phosphate isomerase: Franean1_5856.

Entner-Doudoroff pathway, glucose-6P => glyceraldehyde-3P + pyruvate (module M00008, complete in this genome):
1) beta-D-Glucose 6-phosphate => D-Glucono-1,5-lactone 6-phosphate. Reaction R02736 (Franean1_2073, Franean1_7022, Franean1_7068), as in step 1 of module M00004.
2) D-Glucono-1,5-lactone 6-phosphate => 6-Phospho-D-gluconate. Reaction R02035 (Franean1_2071), as in step 2 of module M00004.
3) 6-Phospho-D-gluconate => 2-Dehydro-3-deoxy-6-phospho-D-gluconate. 6-Phospho-D-gluconate <=> 2-Dehydro-3-deoxy-6-phospho-D-gluconate + H2O (R02036, EC 4.2.1.12). Catalysed by phosphogluconate dehydratase: Franean1_7021, Franean1_7067.
4) 2-Dehydro-3-deoxy-6-phospho-D-gluconate <=> D-Glyceraldehyde 3-phosphate + Pyruvate (R05605, EC 4.1.2.14). Catalysed by 2-dehydro-3-deoxyphosphogluconate aldolase / (4S)-4-hydroxy-2-oxoglutarate aldolase: Franean1_7020, Franean1_7066.

Formaldehyde assimilation, ribulose monophosphate pathway (module M00345, partly present):
1) D-Ribulose 5-phosphate + Formaldehyde <=> D-arabino-Hex-3-ulose 6-phosphate. Reaction R05338. No gene is listed for this step.
2) D-arabino-Hex-3-ulose 6-phosphate <=> D-Fructose 6-phosphate. Reaction R05339. No gene is listed for this step.
3) D-Fructose 6-phosphate => D-Fructose 1,6-bisphosphate. ATP + D-Fructose 6-phosphate <=> ADP + D-Fructose 1,6-bisphosphate (R00756, EC 2.7.1.11). Catalysed by 6-phosphofructokinase 1: Franean1_2426; ATP-dependent phosphofructokinase / diphosphate-dependent phosphofructokinase: Franean1_1832.
4) D-Fructose 1,6-bisphosphate <=> D-Glyceraldehyde 3-phosphate. D-Fructose 1,6-bisphosphate <=> Glycerone phosphate + D-Glyceraldehyde 3-phosphate (R01068, EC 4.1.2.13). Catalysed by fructose-bisphosphate aldolase, class II: Franean1_0217.

Further reactions:
* D-Ribose 5-phosphate <=> 5-Phospho-alpha-D-ribose 1-diphosphate. ATP + D-Ribose 5-phosphate <=> AMP + 5-Phospho-alpha-D-ribose 1-diphosphate (R01049, EC 2.7.6.1). Catalysed by ribose-phosphate pyrophosphokinase: Franean1_0769.
* D-Xylulose 5-phosphate => D-Glyceraldehyde 3-phosphate. D-Xylulose 5-phosphate + Orthophosphate <=> Acetyl phosphate + D-Glyceraldehyde 3-phosphate + H2O (R01621, EC 4.1.2.9). Catalysed by xylulose-5-phosphate/fructose-6-phosphate phosphoketolase: Franean1_1196, Franean1_6931.
* D-Fructose 6-phosphate <=> D-Fructose 1,6-bisphosphate. Diphosphate + D-Fructose 6-phosphate <=> Orthophosphate + D-Fructose 1,6-bisphosphate (R00764, EC 2.7.1.90). Catalysed by ATP-dependent phosphofructokinase / diphosphate-dependent phosphofructokinase: Franean1_1832.
* D-Fructose 1,6-bisphosphate => D-Fructose 6-phosphate. D-Fructose 1,6-bisphosphate + H2O <=> D-Fructose 6-phosphate + Orthophosphate (R00762, EC 3.1.3.11). Catalysed by fructose-1,6-bisphosphatase II: Franean1_0849.
* alpha-D-Glucose 6-phosphate <=> beta-D-Fructose 6-phosphate (R02740, EC 5.3.1.9). Catalysed by glucose-6-phosphate isomerase: Franean1_7286; glucose/mannose-6-phosphate isomerase: Franean1_5856.
* D-Gluconic acid => 6-Phospho-D-gluconate. ATP + D-Gluconic acid <=> ADP + 6-Phospho-D-gluconate (R01737, EC 2.7.1.12). Catalysed by gluconokinase: Franean1_3301.
* alpha-D-Ribose 1-phosphate <=> D-Ribose 5-phosphate (R01057, EC 5.4.2.2). Catalysed by phosphoglucomutase: Franean1_5250.
* 2-Deoxy-D-ribose 5-phosphate <=> D-Glyceraldehyde 3-phosphate. 2-Deoxy-D-ribose 5-phosphate <=> D-Glyceraldehyde 3-phosphate + Acetaldehyde (R01066, EC 4.1.2.4). Catalysed by deoxyribose-phosphate aldolase: Franean1_5921.

Modules complete in this genome:
* Pentose phosphate pathway (Pentose phosphate cycle) (M00004)
* PRPP biosynthesis, ribose-5P => PRPP (M00005)
* Pentose phosphate pathway, oxidative phase, glucose-6P => ribulose-5P (M00006)
* Pentose phosphate pathway, non-oxidative phase, fructose-6P => ribose-5P (M00007)
* Entner-Doudoroff pathway, glucose-6P => glyceraldehyde-3P + pyruvate (M00008)
